7,8-dihydroneopterin triphosphate biosynthesis in Paracoccus halophilus

Class: Cofactor biosynthesis. Proteins placed by automatic annotation (unreviewed entries).

Sub-pathway: 7,8-dihydroneopterin triphosphate from GTP
Step 1 of 1: GTP cyclohydrolase I (EC 3.5.4.16). Genes: folE2 (IT41_11470, A0A099F1I1)
  GTP + H2O = 7,8-dihydroneopterin 3'-triphosphate + formate + H(+) [RHEA:17473]
